AGORA2 Paeniclostridium sordellii W2948: NAD metabolism
Organism: Paeniclostridium sordellii W2948
9 reactions and 10 genes.
Reactions are grouped by the subsystem they have in other AGORA2 strains.

1. NAD Kinase, EC 2.7.1.23
   ATP + NAD+ -> ADP + H+ + NADP+  (cytoplasm)
   Genes: Paeniclostridium_sordellii_W2948__.RAST.CDS.2670

2. NAD kinase (dTTP), EC 2.7.1.23
   dTTP + NAD+ -> dTDP + H+ + NADP+  (cytoplasm)
   Genes: Paeniclostridium_sordellii_W2948__.RAST.CDS.2670

3. Purine-Nucleoside Phosphorylase, EC 2.4.2.-, 2.4.2.1
   phosphate + N-Ribosylnicotinamide <-> H+ + Nicotinamide + alpha-D-Ribose 1-phosphate  (cytoplasm)
   Genes: Paeniclostridium_sordellii_W2948__.RAST.CDS.2210 or Paeniclostridium_sordellii_W2948__.RAST.CDS.1996 or Paeniclostridium_sordellii_W2948__.RAST.CDS.431 or Paeniclostridium_sordellii_W2948__.RAST.CDS.235

4. nicotinamidase, EC 3.5.1.19
   H2O + Nicotinamide -> Nicotinate + Ammonium  (cytoplasm)
   Genes: Paeniclostridium_sordellii_W2948__.RAST.CDS.852

5. NAPRTase, EC 2.4.2.11
   H+ + Nicotinate + 5-Phospho-alpha-D-ribose 1-diphosphate -> Nicotinate D-ribonucleotide + Diphosphate  (cytoplasm)
   Genes: Paeniclostridium_sordellii_W2948__.RAST.CDS.3308

6. Nicotinate-Nucleotide Adenylyltransferase, EC 2.7.7.1, 2.7.7.18
   ATP + H+ + Nicotinate D-ribonucleotide -> Deamino-NAD+ + Diphosphate  (cytoplasm)
   Genes: Paeniclostridium_sordellii_W2948__.RAST.CDS.2600

7. NAD synthase (nh3), EC 6.3.1.5, 6.3.5.1
   ATP + Deamino-NAD+ + Ammonium -> AMP + H+ + NAD+ + Diphosphate  (cytoplasm)
   Genes: Paeniclostridium_sordellii_W2948__.RAST.CDS.2914

8. Nicotinate-nucleotide dimethylbenzimidazole phosphoribosyltransferase, EC 2.4.2.21
   5,6-Dimethylbenzimidazole + Nicotinate D-ribonucleotide -> N1-(5-Phospho-alpha-D-ribosyl)-5,6-dimethylbenzimidazole + H+ + Nicotinate  (cytoplasm)
   Genes: Paeniclostridium_sordellii_W2948__.RAST.CDS.3389

9. nucleotide phosphatase, EC 2.4.2.1
   H+ + Nicotinate + alpha-D-Ribose 1-phosphate <-> Nicotinate D-ribonucleoside + phosphate  (cytoplasm)
   Genes: Paeniclostridium_sordellii_W2948__.RAST.CDS.1996 or Paeniclostridium_sordellii_W2948__.RAST.CDS.2210 or Paeniclostridium_sordellii_W2948__.RAST.CDS.235 or Paeniclostridium_sordellii_W2948__.RAST.CDS.431